# Phenazine biosynthesis - Paracoccus qomolangmaensis
KEGG pathway pqo00405
Organism: Paracoccus qomolangmaensis (Prokaryotes > Bacteria > Alphaproteobacteria > Paracoccus)
Genes are placed on KEGG's reference pathway by orthology. The organism may not use every step.
Only part of this genome's gene assignments is listed here.
Class: Metabolism > Biosynthesis of other secondary metabolites

[Reactions]
Chorismate => Anthranilate. Chorismate + L-Glutamine <=> Anthranilate + Pyruvate + L-Glutamate (R00986, EC 4.1.3.27). Catalysed by anthranilate synthase component I: trpE (PXD02_09120).
